Purine and Pyrimidine Biosynthesis in Thermoanaerobacter italicus Ab9
Subsystem of EMBL GEMs Thermoanaerobacter italicus Ab9, a genome-scale metabolic model of Thermoanaerobacter italicus Ab9. It holds 22 reactions and 25 genes.
The model file names no subsystems; reactions are grouped by the subsystem or pathway that their identifiers have in BiGG, VMH, KEGG or MetaCyc, so a group may be only a fragment of its pathway.

1. Adenylosuccinate synthase, EC 6.3.4.4
   L-Aspartate + GTP + IMP → N6-(1,2-Dicarboxyethyl)-AMP + GDP + 2 H+ + Phosphate  (cytosol)
   Genes: WP_012996213.1

2. Adenylsuccinate lyase, EC 4.3.2.2
   N6-(1,2-Dicarboxyethyl)-AMP ⇌ AMP + Fumarate  (cytosol)
   Genes: WP_012995220.1

3. Adenylosuccinate lyase, EC 4.3.2.2
   (S)-2-[5-Amino-1-(5-phospho-D-ribosyl)imidazole-4-carboxamido]succinate ⇌ 5-Amino-1-(5-Phospho-D-ribosyl)imidazole-4-carboxamide + Fumarate  (cytosol)
   Genes: WP_012995220.1

4. Phosphoribosylaminoimidazolecarboxamide formyltransferase, EC 2.1.2.3
   10-Formyltetrahydrofolate + 5-Amino-1-(5-Phospho-D-ribosyl)imidazole-4-carboxamide ⇌ 5-Formamido-1-(5-phospho-D-ribosyl)imidazole-4-carboxamide + 5,6,7,8-Tetrahydrofolate  (cytosol)
   Genes: WP_012994697.1

5. Phosphoribosylglycinamide formyltransferase, EC 2.1.2.2
   10-Formyltetrahydrofolate + N1-(5-Phospho-D-ribosyl)glycinamide ⇌ N2-Formyl-N1-(5-phospho-D-ribosyl)glycinamide + H+ + 5,6,7,8-Tetrahydrofolate  (cytosol)
   Genes: WP_012994696.1

6. Phosphoribosylformylglycinamidine synthase, EC 6.3.5.3
   ATP + N2-Formyl-N1-(5-phospho-D-ribosyl)glycinamide + L-Glutamine + H2O → ADP + 2-(Formamido)-N1-(5-phospho-D-ribosyl)acetamidine + L-Glutamate + H+ + Phosphate  (cytosol)
   Genes: WP_012994693.1

7. Phosphoribosylaminoimidazole synthase, EC 6.3.3.1
   ATP + 2-(Formamido)-N1-(5-phospho-D-ribosyl)acetamidine → ADP + 5-amino-1-(5-phospho-D-ribosyl)imidazole + 2 H+ + Phosphate  (cytosol)
   Genes: WP_012994695.1

8. Phosphoribosylaminoimidazole carboxylase, EC 6.3.4.18
   5-amino-1-(5-phospho-D-ribosyl)imidazole + ATP + Bicarbonate → 5-phosphoribosyl-5-carboxyaminoimidazole + ADP + H+ + Phosphate  (cytosol)
   Genes: WP_012994825.1

9. Phosphoribosylaminoimidazole carboxylase (mutase rxn), EC 5.4.99.18
   5-amino-1-(5-phospho-D-ribosyl)imidazole-4-carboxylate ⇌ 5-phosphoribosyl-5-carboxyaminoimidazole  (cytosol)
   Genes: WP_012994825.1

10. Aspartate carbamoyltransferase, EC 2.1.3.2
   L-Aspartate + Carbamoyl phosphate → N-Carbamoyl-L-aspartate + H+ + Phosphate  (cytosol)
   Genes: WP_012995387.1

11. Dihydroorotase, EC 3.5.2.3
   (S)-Dihydroorotate + H2O ⇌ N-Carbamoyl-L-aspartate + H+  (cytosol)
   Genes: WP_012994654.1 or WP_012994870.1 or WP_012995386.1

12. CTP synthase (glutamine), EC 6.3.4.2
   ATP + L-Glutamine + H2O + UTP → ADP + CTP + L-Glutamate + 2 H+ + Phosphate  (cytosol)
   Genes: WP_012996161.1

13. Dihydroorotic acid (menaquinone-8)
   (S)-Dihydroorotate + Menaquinone 8 → Menaquinol 8 + Orotate  (cytosol)
   Genes: WP_012995383.1 and WP_012995384.1

14. Orotate phosphoribosyltransferase, EC 2.4.2.10
   Orotidine 5'-phosphate + Diphosphate ⇌ Orotate + 5-Phospho-alpha-D-ribose 1-diphosphate  (cytosol)
   Genes: WP_012995382.1

15. Glutamine phosphoribosyldiphosphate amidotransferase, EC 2.4.2.14
   L-Glutamine + H2O + 5-Phospho-alpha-D-ribose 1-diphosphate → L-Glutamate + Diphosphate + 5-Phospho-beta-D-ribosylamine  (cytosol)
   Genes: WP_012994694.1

16. Phosphoribosylglycinamide synthase, EC 6.3.4.13
   ATP + Glycine + 5-Phospho-beta-D-ribosylamine ⇌ ADP + N1-(5-Phospho-D-ribosyl)glycinamide + H+ + Phosphate  (cytosol)
   Genes: WP_012994698.1

17. IMP dehydrogenase, EC 1.1.1.205
   H2O + IMP + NAD+ → H+ + NADH + Xanthosine 5'-phosphate  (cytosol)
   Genes: WP_004401466.1 or WP_012994687.1

18. GMP synthase, EC 6.3.5.2
   ATP + Ammonium + Xanthosine 5'-phosphate → AMP + GMP + 2 H+ + Diphosphate  (cytosol)
   Genes: WP_012995324.1

19. Guanylate kinase  GMPdATP, EC 2.7.4.8
   DATP + GMP ⇌ DADP + GDP  (cytosol)
   Genes: WP_012995368.1

20. GMP synthase, EC 6.3.5.2
   ATP + L-Glutamine + H2O + Xanthosine 5'-phosphate → AMP + L-Glutamate + GMP + 2 H+ + Diphosphate  (cytosol)
   Genes: WP_012994688.1 or WP_012994824.1 or WP_012995324.1

21. Orotidine-5'-phosphate decarboxylase, EC 4.1.1.23
   H+ + Orotidine 5'-phosphate → CO2 + UMP  (cytosol)
   Genes: WP_012995385.1

22. Phosphoribosylaminoimidazolesuccinocarboxamide synthase, EC 6.3.2.6
   5-amino-1-(5-phospho-D-ribosyl)imidazole-4-carboxylate + L-Aspartate + ATP → (S)-2-[5-Amino-1-(5-phospho-D-ribosyl)imidazole-4-carboxamido]succinate + ADP + H+ + Phosphate  (cytosol)
   Genes: WP_012994691.1

Genes: WP_012995220.1, WP_012996213.1, WP_012994697.1, WP_012994825.1, WP_012995387.1, WP_012996161.1, WP_012995383.1, WP_012995384.1, WP_012994654.1, WP_012994870.1, WP_012995386.1, WP_012994696.1, WP_012995368.1, WP_012994694.1, WP_012995324.1, WP_012994688.1, WP_012994824.1, WP_004401466.1, WP_012994687.1, WP_012995385.1, WP_012995382.1, WP_012994698.1, WP_012994695.1, WP_012994691.1, WP_012994693.1